# Nitrogen metabolism - Mycobacterium shigaense
KEGG pathway mshg00910
Organism: Mycobacterium shigaense (Prokaryotes > Bacteria > Actinomycetota > Mycobacterium)
Projected from a reference pathway through KEGG orthologs, so not all of it need apply to this organism.
Class: Metabolism > Energy metabolism

Reactions
* Nitrite => Ammonia. Ammonia + 3 NAD+ + 2 H2O <=> Nitrite + 3 NADH + 3 H+ (R00787, EC 1.7.1.15, 1.7.1.4). Catalysed by nitrite reductase (NADH) large subunit: nirB_1 (MSG_00454); nitrite reductase (NADH) small subunit: nirD (MSG_00456); nitrite reductase [NAD(P)H] small subunit: MSG_00407.
* Nitrite => Ammonia. Ammonia + 3 NADP+ + 2 H2O <=> Nitrite + 3 NADPH + 3 H+ (R00789, EC 1.7.1.4). Catalysed by nitrite reductase [NAD(P)H] small subunit: MSG_00407.
* Ammonia => L-Glutamine. ATP + L-Glutamate + Ammonia <=> ADP + Orthophosphate + L-Glutamine (R00253, EC 6.3.1.2). Catalysed by glutamine synthetase: glnA1_2 (MSG_03115), glnA2 (MSG_03123), glnA1_1 (MSG_01422), glnT (MSG_02022), glnN (MSG_02436), glnA3 (MSG_02664).
* L-Glutamate <=> Ammonia. L-Glutamate + NAD+ + H2O <=> 2-Oxoglutarate + Ammonia + NADH + H+ (R00243, EC 1.4.1.2). Catalysed by glutamate dehydrogenase: gdh (MSG_03481).
* L-Glutamate <=> Ammonia. L-Glutamate + NADP+ + H2O <=> 2-Oxoglutarate + Ammonia + NADPH + H+ (R00248, EC 1.4.1.13). Catalysed by glutamate synthase (NADPH) large chain: gltB (MSG_04925); glutamate synthase (NADPH) small chain: gltD (MSG_04924).
* L-Glutamine => L-Glutamate. 2 L-Glutamate + NADP+ <=> L-Glutamine + 2-Oxoglutarate + NADPH + H+ (R00114, EC 1.4.1.13). Catalysed by glutamate synthase (NADPH) large chain: gltB; glutamate synthase (NADPH) small chain: gltD.
* CO2 => HCO3-. HCO3- + H+ <=> CO2 + H2O (R10092, EC 4.2.1.1). Catalysed by carbonic anhydrase: MSG_02599, mtcA2 (MSG_04587).
* HCO3- + Cyanate => Carbamate. Cyanate + H+ + HCO3- <=> CO2 + Carbamate (R03546, EC 4.2.1.104). Catalysed by cyanate lyase: cynS (MSG_02895).
* 2-Nitropropane => Nitrite. Ethylnitronate + Oxygen + Reduced FMN <=> Acetaldehyde + Nitrite + FMN + H2O (R00025, EC 1.13.12.16). Catalysed by nitronate monooxygenase: MSG_02701, MSG_01747, MSG_01929, MSG_02503.
* Formamide => Ammonia + Formate. Formamide + H2O <=> Formate + Ammonia (R00524, EC 3.5.1.49). Catalysed by formamidase: MSG_01293.

Other genes on the map
* narK1 (MSG_03315): MFS transporter [K02575]
* narK3_1 (MSG_00460): MFS transporter [K02575]
* narK3_2 (MSG_00461): MFS transporter [K02575]
